# LOC101492434 targets

Organism: Cicer arietinum
Source: PlantRegMap
Method: promoter scan with the factor's binding motif, no further support

Genes with the motif in their promoter (439):
LOC101509294, LOC101507962, LOC101502607, LOC105852289, LOC101503726, LOC101505470, LOC101512316, LOC101507583, LOC105851847, LOC101500857, LOC101495117, LOC101510824, LOC101509313, LOC101490404, LOC105851160, LOC101491708, LOC101495379, LOC101489172, LOC101503633, LOC101510098, LOC101499358, LOC101500325, LOC101491961, LOC101506259, LOC101506596,
LOC101488699, LOC101515144, LOC101503442, LOC101509950, LOC101513164, LOC101494043, LOC101489861, LOC101495499, LOC105851676, LOC105851691, LOC101491540, LOC101506900, LOC101488978, LOC101513798, LOC101510717, LOC101509508, LOC101502228, LOC101514190, LOC101491451, LOC101496372, LOC101501192, LOC101514466, LOC105852535, LOC101509835, LOC101504811,
LOC101490516, LOC101505150, LOC101495250, LOC101512888, TRNAW-CCA, LOC101510048, LOC101499004, LOC101493088, LOC105851124, LOC101510159, LOC101489252, LOC101492549, LOC101488711, LOC101514703, LOC101495111, LOC101506164, LOC101493328, LOC101491233, LOC101515500, LOC101501151, LOC101502950, LOC101498103, LOC101503212, LOC101513565, LOC101495286,
LOC101504878, LOC101504040, LOC105852538, LOC101497763, LOC101492079, LOC105851392, LOC101490785, LOC101508629, LOC101502060, LOC101497169, LOC101511896, LOC101495428, LOC101507039, LOC101507260, LOC101507186, LOC101490413, LOC101508826, LOC101497155, LOC101505101, LOC101492389, LOC101506536, LOC101509023, LOC101514327, LOC101503286, LOC101508795,
LOC101512966, LOC101501502, LOC101496168, LOC101498401, LOC101515689, LOC101501296, LOC101504921, LOC101495999, LOC101495598, LOC101514790, LOC101495148, LOC101492668, LOC101507414, LOC101509868, LOC101497829, LOC101510318, LOC101494646, LOC101499980, LOC101506193, LOC101494334, LOC101512667, LOC105851246, LOC101492914, LOC101509179, LOC101513047,
LOC101511649, LOC101497639, LOC101494400, LOC101490684, LOC101500810, LOC101488343, LOC101508039, LOC105853084, LOC101498360, LOC101503255, LOC101497475, LOC101499534, LOC101501617, LOC101498322, LOC101506718, LOC101515146, LOC105851748, LOC101500713, LOC101510663, LOC101515722, LOC101507271, LOC101491199, LOC101493258, LOC101489289, LOC101495018,
LOC101503899, LOC105852539, LOC101515709, LOC101512904, LOC101502927, UGT71S3, LOC101491164, LOC101506840, LOC101498873, LOC101506732, LOC101510873, LOC101505176, LOC101490254, LOC101503082, LOC101512946, LOC101501421, LOC101502248, LOC101503279, LOC101496165, LOC101504601, LOC101499291, LOC105852360, LOC101491072, LOC101490180, LOC101494260,
LOC101498626, LOC101503191, LOC101497796, LOC101491982, LOC101514140, LOC101496989, LOC101512443, LOC101493664, LOC105851999, LOC101502188, LOC101503220, LOC101492387, LOC101502766, LOC101505376, LOC101497562, LOC105852754, LOC101493040, LOC101495149, LOC101494053, LOC101490453, LOC101513220, LOC101497152, LOC105851533, LOC101510493, LOC101501483,
LOC101499945, LOC101514558, LOC101491954, LOC101506023, LOC101501229, LOC101499772, LOC101511910, LOC101499242, LOC101498005, LOC101495014, LOC101507794, LOC101503747, LOC101515765, LOC101495983, LOC101497046, LOC101503553, LOC101505869, LOC105852125, LOC105852055, LOC105851527, LOC101510854, LOC101489502, LOC105852499, LOC101502903, LOC101491680,
LOC101513574, LOC101505349, LOC101508567, LOC101497035, LOC101492875, LOC101493332, LOC101505715, LOC101506657, LOC101509084, LOC101506144, LOC101502906, LOC105851826, LOC105851162, LOC101507568, LOC101494293, LOC101501549, LOC101511498, LOC101503802, LOC101499201, LOC101513936, LOC101507293, LOC101506479, LOC101494863, LOC101512754, LOC101504181,
LOC101511571, LOC101511741, LOC101489815, LOC101512627, LOC101499380, LOC101503023, LOC101504807, LOC101513196, LOC101491568, LOC101504946, LOC101495417, LOC101493961, LOC101508610, LOC101493476, LOC101509503, LOC101490292, LOC101497011, LOC101495689, LOC105852058, LOC101507797, LOC101507640, LOC105853104, LOC105851741, LOC101500204, LOC101497523,
LOC101494954, LOC101492717, LOC101491901, LOC101512207, LOC105852840, LOC101489646, LOC101501134, LOC101507937, LOC101513653, LOC101504804, LOC101504346, LOC101489517, LOC101514451, LOC101496355, LOC101494396, LOC101497281, LOC101509314, LOC101515262, LOC101501574, LOC101490793, LOC101501606, LOC101504847, LOC101488707, LOC101489256, LOC101502824,
LOC101503926, LOC101510377, LOC101495831, LOC101488841, LOC101507882, LOC101504843, LOC105852490, LOC101502544, LOC105851456, LOC101497427, LOC101494813, LOC101500825, LOC101492747, LOC101502021, LOC101496833, LOC101509482, LOC101515168, LOC101503106, LOC101508315, LOC101508352, LOC101497866, LOC101503080, LOC101499718, LOC101515225, LOC105851144,
LOC101500669, LOC101501975, LOC101495034, LOC101499404, LOC101508635, LOC101507115, LOC101498792, LOC101510009, LOC101515284, LOC101496649, LOC101490317, LOC101498538, LOC105851706, LOC101512278, LOC101511697, LOC101510587, LOC101493513, LOC101489089, LOC105852394, LOC101497025, LOC101491427, LOC101515696, LOC101511961, LOC101491936, LOC101491488,
LOC101490191, LOC101489870, LOC101513894, LOC101505673, LOC101513801, LOC101500705, LOC101497372, LOC101497463, LOC101511865, LOC101500926, LOC101507612, LOC101496013, LOC105851836, LOC101494445, LOC101493511, LOC101494282, LOC101505363, AP2, LOC101501507, LOC101494733, LOC101506968, LOC101500618, LOC101513359, LOC101501734, LOC101500990,
LOC101502192, LOC101501391, LOC105853069, LOC101497379, LOC101495880, LOC101496580, LOC101512131, LOC101499162, LOC101498821, LOC101495734, LOC101489605, LOC101508371, LOC101509586, LOC101493571, LOC101499309, LOC105851590, LOC101500384, LOC105852867, LOC105852788, LOC101493992, LOC101492334, LOC101501246, LOC101493012, LOC105852509, LOC101488927,
LOC101497929, LOC101507789, LOC101508321, LOC105851202, LOC101490804, LOC101493737, LOC101514411, LOC101501383, LOC101511294, LOC101506177, LOC101509183, LOC101490172, LOC101505670, LOC101489402, LOC101495696, LOC101498960, LOC101491348, LOC101508967, LOC101489798, LOC101493646, LOC101497016, LOC101505416, LOC105851150, LOC101513699, LOC105851459,
LOC101515678, LOC101503491, LOC101509342, LOC101498580, PIMT2, LOC101503118, LOC101502009, LOC101495085, LOC101512150, LOC101494408, LOC101489318, LOC101509669, LOC101492242, LOC101506985
